A KEGG organism pathway
Organism: Colwellia sp. PAMC 21821 (Prokaryotes > Bacteria > other Gammaproteobacteria > Colwellia)
Genes are placed on KEGG's reference pathway by orthology. The organism may not use every step.

Reaction sequence 1:
1. D-Galactose <=> alpha-D-Galactose (R10619, EC 5.1.3.3). Catalysed by aldose 1-epimerase: A3Q33_00805, A3Q33_17895, A3Q33_17920, A3Q33_18115, A3Q33_11710, A3Q33_17440.
2. alpha-D-Galactose => alpha-D-Galactose 1-phosphate. ATP + alpha-D-Galactose <=> ADP + alpha-D-Galactose 1-phosphate (R01092, EC 2.7.1.6). Catalysed by galactokinase: A3Q33_00875, A3Q33_17880.
3. alpha-D-Galactose 1-phosphate + UDP-glucose <=> UDP-alpha-D-galactose + D-Glucose 1-phosphate. UDP-glucose + alpha-D-Galactose 1-phosphate <=> D-Glucose 1-phosphate + UDP-alpha-D-galactose (R00955, EC 2.7.7.12). Catalysed by UDPglucose--hexose-1-phosphate uridylyltransferase: A3Q33_00870, A3Q33_17875.
4. UDP-alpha-D-galactose <=> UDP-glucose. UDP-glucose <=> UDP-alpha-D-galactose (R00291, EC 5.1.3.2). Catalysed by UDP-glucose 4-epimerase: A3Q33_00865, A3Q33_04155, A3Q33_17890.

Reaction sequence 2:
1. D-Galactonate => 2-Dehydro-3-deoxy-D-galactonate. D-Galactonate <=> 2-Dehydro-3-deoxy-D-galactonate + H2O (R03033, EC 4.2.1.6). Catalysed by galactonate dehydratase: A3Q33_18000, A3Q33_03435.
2. 2-Dehydro-3-deoxy-D-galactonate => 2-Dehydro-3-deoxy-6-phospho-D-galactonate. ATP + 2-Dehydro-3-deoxy-D-galactonate <=> ADP + 2-Dehydro-3-deoxy-6-phospho-D-galactonate (R03387, EC 2.7.1.58). Catalysed by 2-dehydro-3-deoxygalactonokinase: A3Q33_00790, A3Q33_17990.
3. 2-Dehydro-3-deoxy-6-phospho-D-galactonate => D-Glyceraldehyde 3-phosphate. 2-Dehydro-3-deoxy-6-phospho-D-galactonate <=> Pyruvate + D-Glyceraldehyde 3-phosphate (R01064, EC 4.1.2.21). Catalysed by 2-dehydro-3-deoxyphosphogalactonate aldolase: A3Q33_00795, A3Q33_17995.
4. D-Glyceraldehyde 3-phosphate => 3-Phospho-D-glyceroyl phosphate. D-Glyceraldehyde 3-phosphate + Orthophosphate + NAD+ <=> 3-Phospho-D-glyceroyl phosphate + NADH + H+ (R01061, EC 1.2.1.12). Catalysed by glyceraldehyde 3-phosphate dehydrogenase (phosphorylating): A3Q33_16785, A3Q33_16795.
5. 3-Phospho-D-glyceroyl phosphate => 3-Phospho-D-glycerate. ATP + 3-Phospho-D-glycerate <=> ADP + 3-Phospho-D-glyceroyl phosphate (R01512, EC 2.7.2.3). Catalysed by phosphoglycerate kinase: A3Q33_04680.

Further reactions:
- Lactose => alpha-D-Glucose + D-Galactose. Lactose + H2O <=> alpha-D-Glucose + D-Galactose (R01678, EC 3.2.1.23). Catalysed by beta-galactosidase: A3Q33_17810.
- alpha-D-Glucose <=> alpha-D-Glucose 6-phosphate. ATP + alpha-D-Glucose <=> ADP + alpha-D-Glucose 6-phosphate (R01786, EC 2.7.1.2). Catalysed by glucokinase: A3Q33_16770.
- Galactan => D-Galactose. Galactan + H2O <=> D-Galactose + Galactan (R01105, EC 3.2.1.23). Catalysed by beta-galactosidase: A3Q33_17810; beta-galactosidase: A3Q33_00815.
- alpha-D-Galactosyl-(1->3)-1D-myo-inositol <=> D-Galactose + myo-Inositol. alpha-D-Galactosyl-(1->3)-1D-myo-inositol + H2O <=> myo-Inositol + D-Galactose (R01194, EC 3.2.1.22). Catalysed by alpha-galactosidase: A3Q33_00810.
- Raffinose => Sucrose. Raffinose + H2O <=> D-Galactose + Sucrose (R01103, EC 3.2.1.22). Catalysed by alpha-galactosidase: A3Q33_00810.
- Melibiose => D-Galactose + D-Glucose. Melibiose + H2O <=> D-Galactose + D-Glucose (R01101, EC 3.2.1.22). Catalysed by alpha-galactosidase: A3Q33_00810.
- Stachyose => D-Galactose + Raffinose. Stachyose + H2O <=> Raffinose + D-Galactose (R03634, EC 3.2.1.22). Catalysed by alpha-galactosidase: A3Q33_00810.
- D-Gal alpha 1->6D-Gal alpha 1->6D-Glucose => Melibiose + D-Galactose. D-Gal alpha 1->6D-Gal alpha 1->6D-Glucose + H2O <=> D-Galactose + Melibiose (R05549, EC 3.2.1.22). Catalysed by alpha-galactosidase: A3Q33_00810.
- D-Glucose 1-phosphate <=> UDP-glucose. UTP + D-Glucose 1-phosphate <=> Diphosphate + UDP-glucose (R00289, EC 2.7.7.9). Catalysed by UTP--glucose-1-phosphate uridylyltransferase: A3Q33_04195.
- D-Glucose 1-phosphate <=> alpha-D-Glucose 6-phosphate (R00959, EC 5.4.2.2). Catalysed by phosphoglucomutase: A3Q33_00745, A3Q33_13525.
- 3-beta-D-Galactosyl-sn-glycerol <=> Glycerol + D-Galactose. 3-beta-D-Galactosyl-sn-glycerol + H2O <=> D-Galactose + Glycerol (R01104, EC 3.2.1.22). Catalysed by alpha-galactosidase: A3Q33_00810.
- Epimelibiose <=> D-Mannose + D-Galactose. Epimelibiose + H2O <=> D-Mannose + D-Galactose (R01329, EC 3.2.1.22). Catalysed by alpha-galactosidase: A3Q33_00810.
- Melibiitol <=> D-Sorbitol + D-Galactose. Melibiitol + H2O <=> D-Sorbitol + D-Galactose (R02926, EC 3.2.1.22). Catalysed by alpha-galactosidase: A3Q33_00810.

Compounds on the reference map, across all species:
UDP-glucose; D-Glucose; UDP-alpha-D-galactose; D-Fructose 6-phosphate; Sucrose; D-Fructose; D-Glucose 1-phosphate; Glycerone phosphate; Glycerol; D-Glyceraldehyde 3-phosphate; D-Galactose; myo-Inositol; D-Mannose; Lactose; alpha-D-Glucose; alpha-D-Galactose 1-phosphate; Raffinose; D-Glyceraldehyde; alpha-D-Glucose 6-phosphate; D-Sorbitol; D-Tagatose; D-Galactonate; alpha-D-Galactose; D-Tagatose 6-phosphate; D-Galactose 6-phosphate; N-Acetyl-D-galactosamine; 2-Dehydro-3-deoxy-D-galactonate; alpha-D-Galactosyl-(1->3)-1D-myo-inositol; 2-Dehydro-3-deoxy-6-phospho-D-galactonate; Stachyose; Galactitol; D-Galactosamine; D-Galactono-1,5-lactone; D-Galactono-1,4-lactone; UDP-alpha-D-galactofuranose; D-Tagatose 1,6-bisphosphate; Lactose 6'-phosphate; Melibiitol; Epimelibiose; 3-beta-D-Galactosyl-sn-glycerol; Melibiose; D-Gal alpha 1->6D-Gal alpha 1->6D-Glucose; Galactan; Galactitol 1-phosphate; N-Acetyl-D-galactosamine 6-phosphate; D-Galactosamine 6-phosphate

Name of this pathway: Galactose metabolism - Colwellia sp. PAMC 21821
KEGG pathway colw00052
Class: Metabolism > Carbohydrate metabolism

Modules complete in this genome:
- Galactonate degradation, De Ley-Doudoroff pathway, galactonate => glycerate-3P (M00552)
- Galactose degradation, Leloir pathway, galactose => alpha-D-glucose-1P (M00632)
- UDP-Gal biosynthesis, Gal => UDP-Gal (M00554)

Related pathways:
- Glycolysis / Gluconeogenesis; Pentose phosphate pathway; Pentose and glucuronate interconversions; Fructose and mannose metabolism; Amino sugar and nucleotide sugar metabolism
